Glycerophospholipid metabolism in Cuniculiplasma divulgatum

Class: Membrane lipid metabolism. Proteins placed by automatic annotation (unreviewed entries).

Member: sn-glycerol-1-phosphate dehydrogenase (EC 1.1.1.261). Genes: egsA (CPM_0156, A0A1N5SE44)
  sn-glycerol 1-phosphate + NAD(+) = dihydroxyacetone phosphate + NADH + H(+) [RHEA:21412]
  sn-glycerol 1-phosphate + NADP(+) = dihydroxyacetone phosphate + NADPH + H(+) [RHEA:21416]
Member: phosphoglycerol geranylgeranyltransferase (EC 2.5.1.41). Genes: CPM_1185 (A0A1R4A7P9)
  sn-glycerol 1-phosphate + (2E,6E,10E)-geranylgeranyl diphosphate = sn-3-O-(geranylgeranyl)glycerol 1-phosphate + diphosphate [RHEA:23404]
Member: CDP-2,3-bis-(O-geranylgeranyl)-sn-glycerol synthase (EC 2.7.7.67). Genes: carS (CPM_1888, A0A1N5WQV7)
  2,3-bis-O-(geranylgeranyl)-sn-glycerol 1-phosphate + CTP + H(+) = CDP-2,3-bis-O-(geranylgeranyl)-sn-glycerol + diphosphate [RHEA:25690]
